EMBL GEMs Nonomuraea candida NRRL B 24552: 4 hydroxyphenylacetate catabolism
Organism: Nonomuraea candida NRRL B 24552
7 reactions and 7 genes.
The model file names no subsystems; reactions are grouped by the subsystem or pathway that their identifiers have in BiGG, VMH, KEGG or MetaCyc, so a group may be only a fragment of its pathway.

1. 4 hydroxyphenylacetate 3 monooxygenase FADH2 (4HOXPACMOF), EC 1.14.14.9
   Flavin adenine dinucleotide reduced + O2 + 4-Hydroxyphenylacetate -> Flavin adenine dinucleotide oxidized + H2O + 3-4-Dihydroxyphenylacetate  (cytosol)
   Genes: WP_043617826.1 or WP_043625033.1

2. 3 4 dihydroxyphenylacetate 2 3 dioxygenase (DHPDO), EC 1.13.11.15
   O2 + 3-4-Dihydroxyphenylacetate -> H+ + 2-Hydroxy-5-carboxymethylmuconate-Semialdehyde  (cytosol)

3. 4 carboxy 2 hydroxymuconate 6 semialdehyde dehydrogenase (CMCMSAD), EC 1.2.1.60
   H2O + Nicotinamide adenine dinucleotide + 2-Hydroxy-5-carboxymethylmuconate-Semialdehyde -> 2 H+ + Nicotinamide adenine dinucleotide - reduced + 5-Carboxymethyl-2-hydroxymuconate  (cytosol)
   Genes: WP_043623598.1

4. 4 hydroxyphenylacetate 3 monooxygenase nadh (HPA3MO), EC 1.14.14.9
   H+ + Nicotinamide adenine dinucleotide - reduced + O2 + 4-Hydroxyphenylacetate -> H2O + Nicotinamide adenine dinucleotide + 3-4-Dihydroxyphenylacetate  (cytosol)
   Genes: WP_043617826.1 or WP_043625033.1 or WP_043631630.1 or (WP_043617826.1 and WP_052422545.1)

5. 5 carboxy 2 oxohept 3 enedioate decarboxylation (OPTCCL)
   H+ + 5-Carboxy-2-oxohept-3-enedioate -> CO2 + 2-Hydroxyhepta-2-4-dienedioate  (cytosol)
   Genes: WP_043618388.1 or WP_043625723.1

6. 2hh24dd hydratase (2HH24DDH)
   H2O + 2-Hydroxyhepta-2-4-dienedioate -> 4-Hydroxy-2-ketopimelate  (cytosol)

7. 4h2kpi Lyase (4H2KPILY), EC 4.1.2.52
   4-Hydroxy-2-ketopimelate -> Pyruvate + Succinic semialdehyde  (cytosol)

Genes: WP_043617826.1, WP_043625033.1, WP_043623598.1, WP_043631630.1, WP_052422545.1, WP_043618388.1, WP_043625723.1